Glucosinolate biosynthesis in Cryptococcus neoformans
Subsystem of Cryptococcus neoformans var. grubii H99 (sysyboom/iCNG99), a genome-scale metabolic model of Cryptococcus neoformans. It holds 16 reactions and 3 genes.

reaction | equation | compartment | EC | gene rule | PMID
L-Leucine:2-oxoglutarate aminotransferase | L-Leucine + 2-Oxoglutarate <=> L-Glutamate + 4-Methyl-2-oxopentanoate | cytoplasm | 2.6.1.6, 2.6.1.42, 2.6.1.67 | CNAG_05664 or CNAG_06370 | -
L-Valine:2-oxoglutarate aminotransferase | L-Valine + 2-Oxoglutarate <=> L-Glutamate + 3-Methyl-2-oxobutanoic acid | cytoplasm | 2.6.1.6, 2.6.1.42 | CNAG_05664 or CNAG_06370 | -
L-Isoleucine:2-oxoglutarate aminotransferase | L-Isoleucine + 2-Oxoglutarate <=> L-Glutamate + (S)-3-Methyl-2-oxopentanoic acid | cytoplasm | 2.6.1.42 | CNAG_05664 or CNAG_06370 | -
L-Leucine:2-oxoglutarate aminotransferase | L-Leucine + 2-Oxoglutarate <=> L-Glutamate + 4-Methyl-2-oxopentanoate | mitochondria | 2.6.1.6, 2.6.1.42, 2.6.1.67 | CNAG_05664 or CNAG_06370 | -
L-Valine:2-oxoglutarate aminotransferase | L-Valine + 2-Oxoglutarate <=> L-Glutamate + 3-Methyl-2-oxobutanoic acid | mitochondria | 2.6.1.6, 2.6.1.42 | CNAG_05664 or CNAG_06370 | -
L-Isoleucine:2-oxoglutarate aminotransferase | L-Isoleucine + 2-Oxoglutarate <=> L-Glutamate + (S)-3-Methyl-2-oxopentanoic acid | mitochondria | 2.6.1.42 | CNAG_05664 or CNAG_06370 | -
homomethionine:2-oxo-acid aminotransferase | L-Amino acid + H+ + 2-Oxo-5-methylthiopentanoic acid <=> Homomethionine + 2-Oxo acid | mitochondria | 2.6.1.- | CNAG_05664 or CNAG_06370 | -
dihomomethionine:2-oxo-acid aminotransferase | L-Amino acid + H+ + 2-Oxo-6-methylthiohexanoic acid <=> Dihomomethionine + 2-Oxo acid | mitochondria | 2.6.1.- | CNAG_05664 or CNAG_06370 | -
3-(2'-methylthio)ethylmalate:NAD+ oxidoreductase (decarboxylating) | NAD+ + 3-(2'-Methylthio)ethylmalic acid => NADH + CO2 + 2-Oxo-5-methylthiopentanoic acid | cytoplasm | 1.1.1.- | CNAG_00450 | -
homomethionine:2-oxo-acid aminotransferase | L-Amino acid + H+ + 2-Oxo-5-methylthiopentanoic acid <=> Homomethionine + 2-Oxo acid | cytoplasm | 2.6.1.- | CNAG_05664 or CNAG_06370 | -
dihomomethionine:2-oxo-acid aminotransferase | L-Amino acid + H+ + 2-Oxo-6-methylthiohexanoic acid <=> Dihomomethionine + 2-Oxo acid | cytoplasm | 2.6.1.- | CNAG_05664 or CNAG_06370 | -
3-(3'-methylthio)propylmalate:NAD+ oxidoreductase (decarboxylating) | NAD+ + 3-(3'-Methylthio)propylmalic acid => NADH + CO2 + 2-Oxo-6-methylthiohexanoic acid | cytoplasm | 1.1.1.- | CNAG_00450 | -
3-(4'-methylthio)butylmalate:NAD+ oxidoreductase (decarboxylating) | NAD+ + 3-(4'-Methylthio)butylmalic acid => NADH + CO2 + 2-Oxo-7-methylthioheptanoic acid | cytoplasm | 1.1.1.- | CNAG_00450 | -
3-(5'-methylthio)pentylmalate:NAD+ oxidoreductase (decarboxylating) | NAD+ + 3-(5'-Methylthio)pentylmalic acid => NADH + CO2 + 2-Oxo-8-methylthiooctanoic acid | cytoplasm | 1.1.1.- | CNAG_00450 | -
3-(6'-methylthio)hexylmalate:NAD+ oxidoreductase (decarboxylating) | NAD+ + 3-(6'-Methylthio)hexylmalic acid => NADH + CO2 + 2-Oxo-9-methylthiononanoic acid | cytoplasm | 1.1.1.- | CNAG_00450 | -
3-(7'-methylthio)heptylmalate:NAD+ oxidoreductase (decarboxylating) | NAD+ + 3-(7'-Methylthio)heptylmalic acid => NADH + CO2 + 2-Oxo-10-methylthiodecanoic acid | cytoplasm | 1.1.1.- | CNAG_00450 | -